# Viral life cycle - HIV-1 - Demequina sp. TMPB413
KEGG pathway dem03250
Organism: Demequina sp. TMPB413 (Prokaryotes > Bacteria > Actinomycetota > Demequina)
Projected from a reference pathway through KEGG orthologs, so not all of it need apply to this organism.
Class: Genetic Information Processing > Information processing in viruses

Genes:
* LGT36_011800: peptidylprolyl isomerase [K03767; EC 5.2.1.8]
